Organism: Carpinus fangiana
Source: MapMan bin assignment (PLAZA 5.0)

Genes assigned to this bin (3):
- Cfa012293
- Cfa003700
- Cfa004619

MapMan bin: Chromatin organisation > organelle machinery > SWI-B chromatin-remodeling complexes > component SWIB
Identifier: 12.6.1.1
Parent bin: Chromatin organisation > organelle machinery > SWI-B chromatin-remodeling complexes
